Organism: Flavobacterium rivuli WB 3.3-2 = DSM 21788. Proteins placed by automatic annotation (unreviewed entries).

Sub-pathway: N(2)-acetyl-L-ornithine from L-glutamate
Step 2 of 4: acetylglutamate kinase (EC 2.7.2.8). Genes: argB (Q765_09485, A0A0A2M3I6)
  N-acetyl-L-glutamate + ATP = N-acetyl-L-glutamyl 5-phosphate + ADP [RHEA:14629]
Step 3 of 4: N-acetyl-gamma-glutamyl-phosphate reductase (EC 1.2.1.38). Genes: argC (Q765_09500, A0A0A2M2H8)
  N-acetyl-L-glutamate 5-semialdehyde + phosphate + NADP(+) = N-acetyl-L-glutamyl 5-phosphate + NADPH + H(+) [RHEA:21588]

Sub-pathway: carbamoyl phosphate from bicarbonate
Step 1 of 1: carbamoyl-phosphate synthase (glutamine-hydrolyzing) (EC 6.3.5.5). Genes: carA (Q765_15525, A0A0A2M2E6)
  hydrogencarbonate + L-glutamine + 2 ATP + H2O = carbamoyl phosphate + L-glutamate + 2 ADP + phosphate + 2 H(+) [RHEA:18633]
  L-glutamine + H2O = L-glutamate + NH4(+) [RHEA:15889]

Sub-pathway: L-arginine from L-ornithine and carbamoyl phosphate
Step 3 of 3: argininosuccinate lyase (EC 4.3.2.1). Genes: argH (Q765_09475, A0A0A2M5W3)
  2-(N(omega)-L-arginino)succinate = fumarate + L-arginine [RHEA:24020]

Not placed at a step:
Member: N-succinylornithine carbamoyltransferase (EC 2.1.3.11). Genes: argF' (Q765_09490, A0A0A2MEW0)
  N(2)-succinyl-L-ornithine + carbamoyl phosphate = N(2)-succinyl-L-citrulline + phosphate + H(+) [RHEA:25884]
Other members. Genes: Q765_09505 (A0A0A2M5W7)

Pathway: L-arginine biosynthesis (amino-acid biosynthesis) in Flavobacterium rivuli WB 3.3-2 = DSM 21788.
